Organism: Rattus norvegicus

Receptors in cell-cell communication lists:
Cd63 (CD63 antigen): listed by ConnectomeDB2025; inferred from the human pair; PMID 17708745

Ligand: Enam